Benzoate degradation in unclassified Lachnospiraceae (metagenomic species pangenome msp_0688)
Subsystem of Gut microbiome atlas model msp_0688, a genome-scale metabolic model of unclassified Lachnospiraceae (metagenomic species pangenome msp_0688). It holds 8 reactions.
The model file names no subsystems; reactions are grouped by the subsystem or pathway that their identifiers have in BiGG, VMH, KEGG or MetaCyc, so a group may be only a fragment of its pathway.

1. 4-hydroxybenzoate,NADH:oxygen oxidoreductase (3-hydroxylating), EC 1.14.13.2, 1.14.13.33
   NADPH + O2 + H+ + 4-Hydroxybenzoate => H2O + NADP + Protocatechuate  (cytosol)

2. Protocatechuate:oxygen 3,4-oxidoreductase (decyclizing), EC 1.13.11.3
   O2 + Protocatechuate => 2 H+ + 3-Carboxy-cis,cis-muconate  (cytosol)

3. 2-Carboxy-2,5-dihydro-5-oxofuran-2-acetate lyase (decyclizing), EC 5.5.1.2
   4-Carboxymuconolactone <=> H+ + 3-Carboxy-cis,cis-muconate  (cytosol)

4. (S)-3-Hydroxybutanoyl-CoA:NADP+ oxidoreductase, EC 1.1.1.157
   NADPH + H+ + Acetoacetyl-CoA => NADP + (S)-3-Hydroxybutyryl-CoA  (cytosol)

5. 2-hydroxymuconic semi-aldehyde, EC 3.7.1.9
   H2O + 2-Hydroxymuconic semialdehyde => Formate + H+ + Oxopent-4-enoate  (cytosol)

6. 4-Carboxymuconolactone carboxy-lyase, EC 4.1.1.44
   H+ + 4-Carboxymuconolactone <=> CO2 + 3-oxoadipate-enol-lactone  (cytosol)

7. 4-Carboxymethylbut-3-en-4-olide enol-lactonohydrolase, EC 3.1.1.24
   H2O + 3-oxoadipate-enol-lactone => H+ + 3-Oxoadipate  (cytosol)

8. Succinyl-CoA:3-oxoadipate CoA-transferase, EC 2.8.3.6
   Succinyl-CoA + 3-Oxoadipate <=> Succinate + 3-Oxoadipyl-CoA  (cytosol)